Carbohydrates and related molecules in Oceanobacillus timonensis Marseille P3532
Subsystem of EMBL GEMs Oceanobacillus timonensis Marseille P3532, a genome-scale metabolic model of Oceanobacillus timonensis Marseille P3532. It holds 16 reactions and 18 genes.
The model file names no subsystems; reactions are grouped by the subsystem or pathway that their identifiers have in BiGG, VMH, KEGG or MetaCyc, so a group may be only a fragment of its pathway.

1. Aldehyde dehydrogenase  propanal  NAD
   H2O + NAD+ + Propanal -> 2 H+ + NADH + Propionate (n-C3:0)  (cytosol)
   Genes: WP_080872803.1

2. Aldehyde dehydrogenase  aminoacetaldehyde  NAD
   H2O + NAD+ + Aminoacetaldehyde -> Glycine + H+ + NADH  (cytosol)
   Genes: WP_080872803.1

3. Aldehyde dehydrogenase  hexanal  NAD, EC 1.2.1.3, 1.2.1.36, 1.2.1.48
   H2O + NAD+ + Hexanal -> 2 H+ + Hexanoate (n-C6:0) + NADH  (cytosol)
   Genes: WP_080872803.1

4. Arabinose reductase, EC 1.1.1.2, 1.1.1.21
   L-Arabinose + H+ + NADPH <-> NADP+ + L Arabinitol  (cytosol)
   Genes: WP_080873070.1

5. Beta glucosidase  cellobiose, EC 3.2.1.21, 3.2.1.74
   H2O + Cellobiose -> 2 D-Glucose  (extracellular space)
   Genes: WP_080876102.1

6. Beta glucosidase  methyl alpha D glucoside, EC 3.2.1.21
   H2O + Alpha Methyl D glucoside -> D-Glucose + Methanol  (extracellular space)
   Genes: WP_080876102.1

7. Beta glucosidase, EC 3.2.1.21
   H2O + Beta Methylglucoside -> D-Glucose + Methanol  (extracellular space)
   Genes: WP_080876102.1

8. Glyoxalate carboligase, EC 4.1.1.47
   2 Glyoxylate + H+ -> CO2 + 2 Hydroxy 3 oxopropanoate  (cytosol)
   Genes: WP_080871941.1

9. 2 hydroxy 3 oxopropionate reductase  NAD, EC 1.1.1, 1.1.1.60
   (R)-Glycerate + NAD+ <-> H+ + NADH + 2 Hydroxy 3 oxopropanoate  (cytosol)
   Genes: WP_080875387.1

10. Gluconokinase, EC 2.7.1.12
   ATP + D Gluconate -> 6-Phospho-D-gluconate + ADP + H+  (cytosol)
   Genes: WP_080875787.1

11. Inositol catabolic reactions  lumped
   ATP + 2-Inosose -> ADP + Dihydroxyacetone phosphate + 2 H+ + Malonate semialdehyde  (cytosol)
   Genes: WP_080875719.1 and WP_080875720.1 and WP_080875721.1 and WP_080875722.1 and WP_080875723.1

12. Methyl cis aconitase
   2-Methylcitrate <-> Methylisocitrate  (cytosol)
   Genes: WP_080875031.1

13. Maltodextrin glucosidase  dextrin
   2 H2O + Dextrin -> 2 D-Glucose  (cytosol)
   Genes: WP_080876382.1

14. Salicin 6 phosphate glucohydrolase, EC 3.2.1.86
   H2O + Salicin 6-phosphate -> D-Glucose 6-phosphate + 2 Hydroxymethyl phenol  (cytosol)
   Genes: WP_080875779.1

15. Succinate dehydrogenase
   FADH2 [cytosol] + 2 H+ [extracellular space] + Menaquinone 7 [cytosol] -> FAD [cytosol] + 2 H+ [cytosol] + Menaquinol 7 [cytosol]
   Genes: WP_080874201.1 and WP_080874202.1 and WP_080874203.1

16. Tartrate decarboxylase, EC 4.1.1.73
   H+ + L-tartrate -> CO2 + (R)-Glycerate  (cytosol)
   Genes: WP_080871983.1